mRNA surveillance pathway - Argopecten irradians (bay scallop)
KEGG pathway airr03015
Organism: Argopecten irradians (bay scallop) (Eukaryotes > Animals > other Protostomes > Mollusks)
Genes are placed on KEGG's reference pathway by orthology. The organism may not use every step.
Class: Genetic Information Processing > Translation

The mRNA surveillance pathway is a quality control mechanism that detects and degrades abnormal mRNAs. These pathways include nonsense-mediated mRNA decay (NMD), nonstop mRNA decay (NSD), and no-go decay (NGD). NMD is a mechanism that eliminates mRNAs containing premature translation-termination codons (PTCs). In vertebrates, PTCs trigger efficient NMD when located upstream of an exon junction complex (EJC). Upf3, together with Upf1 and Upf2, may signal the presence of the PTC to the 5'end of the transcript, resulting in decapping and rapid exonucleolytic digestion of the mRNA. In the NSD pathway, which targets mRNAs lacking termination codons, the ribosome is believed to translate through the 3' untranslated region and stall at the end of the poly(A) tail. NSD involves an eRF3-like protein, Ski7p, which is hypothesized to bind the empty A site of the ribosome and recruit the exosome to degrade the mRNA from the 3' end. NGD targets mRNAs with stalls in translation elongation for endonucleolytic cleavage in a process involving the Dom34 and Hbs1 proteins.

## Interactions and regulation (reference wiring, genes placed by orthology)
* Key: -> activation, -| inhibition, => induced expression, =| repressed expression, --- binding, -+- dissociation, ..> indirect effect, -/- lost interaction, ... state change.
* 138333173 [NCBP1] --- 138307267 [NCBP2]; 138333544 [UPF1]
* 138315630 [NUDT21] --- 138329499 [CPSF6_7]
* the complex of 138327509 [FIP1L1] + 138329399 [CPSF3] + 138318841 [CPSF2] + 138312926 [CPSF1] + 138322628 [CPSF4] --- the complex of 138308889 [PFS2] + 138336290 [WDR82] + 138318015 [PPP1C]/138323461 [PPP1C]/138331351 [PPP1C] + 138315886 [SSU72]
* 138318512 [SYMPK] --- the complex of 138316267 [CSTF1] + 138329103 [CSTF2]
* 138331819 [MSI]/138333960 [MSI] --- 138308901 [PABPC]
* 138335581 [ETF1] --- the complex of 138333544 [UPF1] + 138336100 [UPF2]
* the complex of 138333544 [UPF1] + 138336100 [UPF2] --- 138323670 [ERF3]
* 138323670 [ERF3] --- 138308901 [PABPC]
* 138323179 [SMG1] --- 138323164 [PPP2C] group (138323164 [PPP2C], 138317513 [PPP2R1], 138334377 [PPP2R2], 138308270 [PPP2R3], 138318351 [PPP2R3], 138318642 [PPP2R5], 138319177 [PPP2R5])
* 138323179 [SMG1] -> 138333544 [UPF1] (phosphorylation, binding/association)
* 138323164 [PPP2C] group --- 138333816 [SMG5]; 138332232 [SMG6]
* 138333816 [SMG5] --- 138333544 [UPF1]
* 138332232 [SMG6] --- 138333544 [UPF1]
* 138324907 [HBS1] --- 138332402 [PELO]

## Genes
* 138333173: LOW QUALITY PROTEIN: nuclear cap-binding protein subunit 1-like [K12882]
* 138307267: nuclear cap-binding protein subunit 2-like isoform X1 [K12883]
* 138311733: RNA-binding protein 8A-like [K12876]
* 138325587: protein mago nashi homolog 2 [K12877]
* 138323260: eukaryotic initiation factor 4A-III [K13025; EC 5.6.2.7]
* 138307731: histone deacetylase complex subunit SAP18-like [K14324]
* 138318302: pinin-like [K13114]
* 138324118: RNA-binding protein with serine-rich domain 1-B-like [K14325]
* 138324147: THO complex subunit 4-like [K12881]
* 138317440: ATP-dependent RNA helicase DDX19A-like [K18655; EC 5.6.2.7]
* 138331378: mRNA export factor GLE1-like [K18723]
* 138318468: nuclear RNA export factor 1-like isoform X1 [K14284]
* 138320854: ATP-dependent RNA helicase DDX39A-like [K12812; EC 5.6.2.7]
* 138321603: spliceosome RNA helicase DDX39B [K12812; EC 5.6.2.7]
* 138314483: partner of Y14 and mago-like [K14294]
* 138308445: LOW QUALITY PROTEIN: mRNA-capping enzyme-like [K13917; EC 2.7.7.50, 3.6.1.74]
* 138315951: mRNA cap guanine-N7 methyltransferase-like [K00565; EC 2.1.1.56]
* 138315307: TAR DNA-binding protein 43-like [K23600]
* 138316173: TAR DNA-binding protein 43-like isoform X1 [K23600]
* 138321960: TAR DNA-binding protein 43-like [K23600]
* 138315950: polyadenylate-binding protein 2-like [K14396]
* 138315630: cleavage and polyadenylation specificity factor subunit 5-like isoform X1 [K14397]
* 138329499: cleavage and polyadenylation specificity factor subunit 6-like isoform X1 [K14398]
* 138318570: poly(A) polymerase beta-like isoform X1 [K14376; EC 2.7.7.19]
* 138314517: polyribonucleotide 5'-hydroxyl-kinase Clp1-like [K14399; EC 2.7.1.78]
* 138312926: LOW QUALITY PROTEIN: cleavage and polyadenylation specificity factor subunit 1-like [K14401]
* 138318841: cleavage and polyadenylation specificity factor subunit 2-like [K14402]
* 138329399: cleavage and polyadenylation specificity factor subunit 3-like [K14403; EC 3.1.27.-]
* 138322628: cleavage and polyadenylation specificity factor subunit 4-like [K14404]
* 138327509: pre-mRNA 3'-end-processing factor FIP1-like isoform X1 [K14405]
* 138308889: pre-mRNA 3' end processing protein WDR33-like [K15542]
* 138336290: WD repeat-containing protein 82-like [K14962]
* 138318015: LOW QUALITY PROTEIN: serine/threonine-protein phosphatase PP1-beta catalytic subunit-like [K06269; EC 3.1.3.16]
* 138323461: uncharacterized protein isoform X1 [K06269; EC 3.1.3.16]
* 138331351: serine/threonine-protein phosphatase PP1-gamma catalytic subunit B [K06269; EC 3.1.3.16]
* 138315886: RNA polymerase II subunit A C-terminal domain phosphatase SSU72-like [K15544; EC 3.1.3.16]
* 138316267: cleavage stimulation factor subunit 1-like [K14406]
* 138329103: cleavage stimulation factor subunit 2-like [K14407]
* 138318512: symplekin-like [K06100]
* 138331819: RNA-binding protein Musashi homolog 2-like isoform X1 [K14411]
* 138333960: DAZ-associated protein 1-like isoform X1 [K14411]
* 138308901: polyadenylate-binding protein 4-like isoform X1 [K13126]
* 138335581: eukaryotic peptide chain release factor subunit 1 [K03265]
* 138323670: eukaryotic peptide chain release factor GTP-binding subunit ERF3A-like [K03267]
* 138333544: regulator of nonsense transcripts 1-like [K14326; EC 5.6.2.5, 5.6.2.3]
* 138336100: LOW QUALITY PROTEIN: regulator of nonsense transcripts 2-like [K14327]
* 138323179: serine/threonine-protein kinase SMG1-like [K08873; EC 2.7.11.1]
* 138333816: nonsense-mediated mRNA decay factor SMG5-like isoform X1 [K11125]
* 138332232: telomerase-binding protein EST1A-like [K11124; EC 3.1.-.-]
* 138323164: LOW QUALITY PROTEIN: serine/threonine-protein phosphatase 2A catalytic subunit beta isoform-like [K04382; EC 3.1.3.16]
* 138317513: serine/threonine-protein phosphatase 2A 65 kDa regulatory subunit A alpha isoform-like isoform X1 [K03456]
* 138334377: serine/threonine-protein phosphatase 2A 55 kDa regulatory subunit B alpha isoform-like [K04354]
* 138308270: serine/threonine-protein phosphatase 2A regulatory subunit B'' subunit delta-like isoform X1 [K11583]
* 138318351: serine/threonine-protein phosphatase 2A regulatory subunit B'' subunit gamma-like [K11583]
* 138318642: serine/threonine-protein phosphatase 2A 56 kDa regulatory subunit epsilon isoform-like [K11584]
* 138319177: serine/threonine-protein phosphatase 2A 56 kDa regulatory subunit gamma isoform-like isoform X1 [K11584]
* 138324907: HBS1-like protein isoform X1 [K14416]
* 138332402: protein pelota homolog [K06965]
